Nitrotoluene degradation in unclassified Clostridiales 5 (metagenomic species pangenome msp_0269)
Subsystem of Gut microbiome atlas model msp_0269, a genome-scale metabolic model of unclassified Clostridiales 5 (metagenomic species pangenome msp_0269). It holds 3 reactions.
The model file names no subsystems; reactions are grouped by the subsystem or pathway that their identifiers have in BiGG, VMH, KEGG or MetaCyc, so a group may be only a fragment of its pathway.

1. rxn07804, EC 1.-.-.-
   2 NADPH + 2 H+ + Trinitrotoluene -> H2O + 2 NADP + 4-Hydroxylamino-2,6-dinitrotoluene  (cytosol)

2. rxn07807, EC 1.-.-.-
   2 NADH + 2 H+ + Trinitrotoluene -> H2O + 2 NAD + 4-Hydroxylamino-2,6-dinitrotoluene  (cytosol)

3. rxn07832, EC 1.-.-.-
   2 NADH + 2 H+ + Trinitrotoluene <-> H2O + 2 NAD + 2-Hydroxylamino-4,6-dinitrotoluene  (cytosol)